Riboflavin biosynthesis in Alysiella filiformis DSM 16848

Class: Cofactor biosynthesis. Proteins placed by automatic annotation (unreviewed entries).

Sub-pathway: 2-hydroxy-3-oxobutyl phosphate from D-ribulose 5-phosphate
Step 1 of 1: 3,4-dihydroxy-2-butanone-4-phosphate synthase (EC 4.1.99.12). Genes: ribB (SAMN02746062_00134, A0A286E236)
  D-ribulose 5-phosphate = (2S)-2-hydroxy-3-oxobutyl phosphate + formate + H(+) [RHEA:18457]

Sub-pathway: 5-amino-6-(D-ribitylamino)uracil from GTP
Step 1 of 4: GTP cyclohydrolase II (EC 3.5.4.25). Genes: ribA (SAMN02746062_02284, A0A286ESF0)
  GTP + 4 H2O = 2,5-diamino-6-hydroxy-4-(5-phosphoribosylamino)-pyrimidine + formate + 2 phosphate + 3 H(+) [RHEA:23704]
Step 2 of 4: diaminohydroxyphosphoribosylaminopyrimidine deaminase (EC 3.5.4.26); 5-amino-6-(5-phosphoribosylamino)uracil reductase (EC 1.1.1.193). Genes: SAMN02746062_00571 (A0A286E5X7)
  2,5-diamino-6-hydroxy-4-(5-phosphoribosylamino)-pyrimidine + H2O + H(+) = 5-amino-6-(5-phospho-D-ribosylamino)uracil + NH4(+) [RHEA:21868]
  5-amino-6-(5-phospho-D-ribitylamino)uracil + NADP(+) = 5-amino-6-(5-phospho-D-ribosylamino)uracil + NADPH + H(+) [RHEA:17845]

Sub-pathway: riboflavin from 2-hydroxy-3-oxobutyl phosphate and 5-amino-6-(D-ribitylamino)uracil
Step 1 of 2: 6,7-dimethyl-8-ribityllumazine synthase (EC 2.5.1.78). Genes: ribH (SAMN02746062_01215, A0A286EBN9)
  (2S)-2-hydroxy-3-oxobutyl phosphate + 5-amino-6-(D-ribitylamino)uracil = 6,7-dimethyl-8-(1-D-ribityl)lumazine + phosphate + 2 H2O + H(+) [RHEA:26152]
